Organism: Eucalyptus grandis
Source: MapMan bin assignment (PLAZA 5.0)

Genes assigned to this bin (5):
LOC104453972, LOC104417009, LOC104419153, LOC104425294, LOC104421170

MapMan bin: Protein modification > phosphorylation > TKL protein kinase superfamily > LRR-VI protein kinase families > protein kinase (LRR-VI-1)
Identifier: 18.4.1.6.1
Parent bin: Protein modification > phosphorylation > TKL protein kinase superfamily > LRR-VI protein kinase families
